AGORA2 Gottschalkia acidurici 9a: Terpenoid backbone biosynthesis
Organism: Gottschalkia acidurici 9a
11 reactions and 7 genes.
Reactions are grouped by the subsystem they have in other AGORA2 strains.

reaction | equation | compartment | EC | gene rule | PMID
DXPS: 1-deoxy-D-xylulose 5-phosphate synthase | Glyceraldehyde 3-phosphate + H+ + Pyruvate -> CO2 + 1-deoxy-D-xylulose 5-phosphate | cytoplasm | 4.1.3.37 | Gottschalkia_acidurici_9a__.RAST.CDS.1431 | -
DXPRIr: 1-deoxy-D-xylulose reductoisomerase, reversible | 1-deoxy-D-xylulose 5-phosphate + H+ + NADPH <-> 2-C-methyl-D-erythritol 4-phosphate + NADP+ | cytoplasm | 1.1.1.267 | Gottschalkia_acidurici_9a__.RAST.CDS.1636 | -
MEPCT: 2-C-methyl-D-erythritol 4-phosphate cytidylyltransferase | 2-C-methyl-D-erythritol 4-phosphate + CTP + H+ -> 4-(cytidine 5-diphospho)-2-C-methyl-D-erythritol + Diphosphate | cytoplasm | 2.7.7.60 | Gottschalkia_acidurici_9a__.RAST.CDS.2424 | -
CDPMEK: 4-(cytidine 5-diphospho)-2-C-methyl-D-erythritol kinase | 4-(cytidine 5-diphospho)-2-C-methyl-D-erythritol + ATP -> 2-phospho-4-(cytidine 5-diphospho)-2-C-methyl-D-erythritol + ADP + H+ | cytoplasm | 2.7.1.148 | Gottschalkia_acidurici_9a__.RAST.CDS.151 | -
MECDPS: 2-C-methyl-D-erythritol 2,4-cyclodiphosphate synthase | 2-phospho-4-(cytidine 5-diphospho)-2-C-methyl-D-erythritol -> 2-C-methyl-D-erythritol 2,4-cyclodiphosphate + CMP | cytoplasm | 4.6.1.12 | Gottschalkia_acidurici_9a__.RAST.CDS.2419 | -
MECDPDH2: 2C-methyl-D-erythritol 2,4 cyclodiphosphate dehydratase | 2-C-methyl-D-erythritol 2,4-cyclodiphosphate + NADH -> 1-hydroxy-2-methyl-2-(E)-butenyl 4-diphosphate + H2O + NAD+ | cytoplasm | 1.17.7.1 | Gottschalkia_acidurici_9a__.RAST.CDS.1634 | -
DMPPS: 1-hydroxy-2-methyl-2-(E)-butenyl 4-diphosphate reductase (dmpp) | 1-hydroxy-2-methyl-2-(E)-butenyl 4-diphosphate + H+ + NADH -> Dimethylallyl diphosphate + H2O + NAD+ | cytoplasm | 1.17.1.2 | - | -
GGTT: geranylgeranyltranstransferase | 2-trans,6-trans,10-trans-geranylgeranyl diphosphate(3-) + Isopentenyl diphosphate -> all-trans-Pentaprenyl diphosphate + Diphosphate | cytoplasm | 2.5.1.81 | Gottschalkia_acidurici_9a__.RAST.CDS.1020 | -
PPTT: trans-pentaprenyltranstransferase | Isopentenyl diphosphate + all-trans-Pentaprenyl diphosphate -> all-trans-Hexaprenyl diphosphate + Diphosphate | cytoplasm | 2.5.1.90 | Gottschalkia_acidurici_9a__.RAST.CDS.1020 | -
HEXTT: trans-hexaprenyltranstransferase | all-trans-Hexaprenyl diphosphate + Isopentenyl diphosphate -> all-trans-Heptaprenyl diphosphate + Diphosphate | cytoplasm | 2.5.1.30 | unknown gene and Gottschalkia_acidurici_9a__.RAST.CDS.1020 | -
HETT: all-trans-Heptaprenyltransferase | all-trans-Heptaprenyl diphosphate + Isopentenyl diphosphate -> all-trans-Octaprenyl diphosphate + Diphosphate | cytoplasm | 2.5.1.90 | - | -

Genes: Gottschalkia_acidurici_9a__.RAST.CDS.151, Gottschalkia_acidurici_9a__.RAST.CDS.1636, Gottschalkia_acidurici_9a__.RAST.CDS.1431, Gottschalkia_acidurici_9a__.RAST.CDS.1020, Gottschalkia_acidurici_9a__.RAST.CDS.1634, Gottschalkia_acidurici_9a__.RAST.CDS.2419, Gottschalkia_acidurici_9a__.RAST.CDS.2424